Pyrimidine degradation in Paradevosia shaoguanensis J5-3

Genome GCF_016801025.1 (Alphaproteobacteria); 6 of 7 orthologous groups present.

- SsuD, Pyrimidine monooxygenase RutA (COG2141; EC 1.14.99.46): JNE37_RS05075 (WP_035031657.1, 367 aa), JNE37_RS05145 (WP_203065540.1, 370 aa), JNE37_RS08920 (WP_203066001.1, 336 aa), JNE37_RS14540 (WP_203063472.1, 345 aa), JNE37_RS18120 (WP_203064126.1, 396 aa), JNE37_RS20645 (WP_203064639.1, 321 aa)
- PncA, Ureidoacrylate amidohydrolase (COG1335; EC 3.5.1.110): JNE37_RS08505 (WP_182398858.1, 212 aa), JNE37_RS20660 (WP_203064641.1, 199 aa)
- RidA, Enamine deaminase RidA (COG0251; EC 3.5.99.10): JNE37_RS04420 (WP_182400421.1, 123 aa), JNE37_RS06320 (WP_246513651.1, 106 aa), JNE37_RS08895 (WP_203065997.1, 129 aa), JNE37_RS10315 (WP_203066175.1, 142 aa), JNE37_RS11510 (WP_203066379.1, 124 aa), JNE37_RS17490 (WP_035038479.1, 152 aa), JNE37_RS18420 (WP_035031117.1, 127 aa), JNE37_RS19710 (WP_203064514.1, 131 aa), JNE37_RS21705 (WP_035093003.1, 131 aa)
- NfnB, Malonic semialdehyde reductase (COG0778; EC 1.1.1.298): JNE37_RS16900 (WP_203063962.1, 192 aa)
- YdfG, 3-hydroxy acid dehydrogenase (COG4221; 1.1.1.298;EC 1.1.1.381): JNE37_RS04890 (WP_203065500.1, 242 aa), JNE37_RS16150 (WP_203063819.1, 261 aa), JNE37_RS18215 (WP_203064145.1, 258 aa), JNE37_RS21485 (WP_203064767.1, 247 aa)
- RutF, NADH-flavin reductase (COG1853; EC 1.5.1.42): JNE37_RS00720 (WP_035027553.1, 170 aa), JNE37_RS05070 (WP_203065528.1, 166 aa), JNE37_RS05150 (WP_203065541.1, 178 aa), JNE37_RS05155 (WP_203065542.1, 168 aa), JNE37_RS05160 (WP_203065543.1, 206 aa)
Not found in this genome: UraA (COG2233)
